A KEGG organism pathway
Organism: Brachyspira intermedia (Prokaryotes > Bacteria > Spirochaetota > Brachyspira)
Derived from the reference map by orthology, which does not show that the pathway is active here.

Reaction sequence 1 (genes listed for only part of it)
(1) L-Aspartate => 4-Phospho-L-aspartate. ATP + L-Aspartate <=> ADP + 4-Phospho-L-aspartate (R00480, EC 2.7.2.4). Catalysed by aspartate kinase: Bint_2860.
(2) 4-Phospho-L-aspartate => L-Aspartate 4-semialdehyde. L-Aspartate 4-semialdehyde + Orthophosphate + NADP+ <=> 4-Phospho-L-aspartate + NADPH + H+ (R02291, EC 1.2.1.11). Catalysed by aspartate-semialdehyde dehydrogenase: asd (Bint_0176).
(3) L-Aspartate 4-semialdehyde => (2S,4S)-4-Hydroxy-2,3,4,5-tetrahydrodipicolinate. L-Aspartate 4-semialdehyde + Pyruvate <=> (2S,4S)-4-Hydroxy-2,3,4,5-tetrahydrodipicolinate + H2O (R10147, EC 4.3.3.7). Catalysed by 4-hydroxy-tetrahydrodipicolinate synthase: dapA (Bint_0464).
(4) (2S,4S)-4-Hydroxy-2,3,4,5-tetrahydrodipicolinate => 2,3,4,5-Tetrahydrodipicolinate. 2,3,4,5-Tetrahydrodipicolinate + NAD+ + H2O <=> (2S,4S)-4-Hydroxy-2,3,4,5-tetrahydrodipicolinate + NADH + H+ (R04198, EC 1.17.1.8). Catalysed by 4-hydroxy-tetrahydrodipicolinate reductase: dapB (Bint_0465). Alternatively: 2,3,4,5-Tetrahydrodipicolinate + NADP+ + H2O <=> (2S,4S)-4-Hydroxy-2,3,4,5-tetrahydrodipicolinate + NADPH + H+ (R04199, EC 1.17.1.8). Catalysed by 4-hydroxy-tetrahydrodipicolinate reductase: dapB.
(5) 2,3,4,5-Tetrahydrodipicolinate => N-Acetyl-L-2-amino-6-oxopimelate. 2,3,4,5-Tetrahydrodipicolinate + Acetyl-CoA + H2O <=> N-Acetyl-L-2-amino-6-oxopimelate + CoA (R04364, EC 2.3.1.89). Catalysed by tetrahydrodipicolinate N-acetyltransferase: ykuQ (Bint_0466).
(6) N-Acetyl-L-2-amino-6-oxopimelate => N6-Acetyl-LL-2,6-diaminoheptanedioate. N6-Acetyl-LL-2,6-diaminoheptanedioate + 2-Oxoglutarate <=> N-Acetyl-L-2-amino-6-oxopimelate + L-Glutamate (R04467, EC 2.6.1.-). Catalysed by aminotransferase: patA (Bint_0467).
(7) N6-Acetyl-LL-2,6-diaminoheptanedioate <=> LL-2,6-Diaminoheptanedioate. Reaction R02733. No gene is listed for this step.
(8) LL-2,6-Diaminoheptanedioate <=> meso-2,6-Diaminoheptanedioate (R02735, EC 5.1.1.7). Catalysed by diaminopimelate epimerase: dapF (Bint_0942).
(9) meso-2,6-Diaminoheptanedioate => L-Lysine. meso-2,6-Diaminoheptanedioate <=> L-Lysine + CO2 (R00451, EC 4.1.1.20). Catalysed by diaminopimelate decarboxylase: lysA (Bint_0922).

Further reactions
- 2-Oxoadipate <=> L-2-Aminoadipate. L-2-Aminoadipate + 2-Oxoglutarate <=> 2-Oxoadipate + L-Glutamate (R01939, EC 2.6.1.39). Catalysed by 2-aminoadipate transaminase: Bint_1040.
- N-Succinyl-2-L-amino-6-oxoheptanedioate <=> N-Succinyl-LL-2,6-diaminoheptanedioate. N-Succinyl-LL-2,6-diaminoheptanedioate + 2-Oxoglutarate <=> N-Succinyl-2-L-amino-6-oxoheptanedioate + L-Glutamate (R04475, EC 2.6.1.17). Catalysed by acetylornithine/N-succinyldiaminopimelate aminotransferase: argD (Bint_1627).
- meso-2,6-Diaminoheptanedioate => UDP-N-acetylmuramoyl-L-alanyl-gamma-D-glutamyl-meso-2,6-diaminopimelate. ATP + UDP-N-acetylmuramoyl-L-alanyl-D-glutamate + meso-2,6-Diaminoheptanedioate <=> ADP + Orthophosphate + UDP-N-acetylmuramoyl-L-alanyl-gamma-D-glutamyl-meso-2,6-diaminopimelate (R02788, EC 6.3.2.13). Catalysed by UDP-N-acetylmuramoyl-L-alanyl-D-glutamate--2,6-diaminopimelate ligase: murE (Bint_1156).
- UDP-N-acetylmuramoyl-L-alanyl-gamma-D-glutamyl-meso-2,6-diaminopimelate => UDP-N-acetylmuramoyl-L-alanyl-D-glutamyl-6-carboxy-L-lysyl-D-alanyl-D-alanine. ATP + UDP-N-acetylmuramoyl-L-alanyl-gamma-D-glutamyl-meso-2,6-diaminopimelate + D-Alanyl-D-alanine <=> ADP + Orthophosphate + UDP-N-acetylmuramoyl-L-alanyl-D-glutamyl-6-carboxy-L-lysyl-D-alanyl-D-alanine (R04617, EC 6.3.2.10). Catalysed by UDP-N-acetylmuramoyl-tripeptide--D-alanyl-D-alanine ligase: murfF (Bint_1790).
- L-Homoserine <=> L-Aspartate 4-semialdehyde. L-Homoserine + NAD+ <=> L-Aspartate 4-semialdehyde + NADH + H+ (R01773, EC 1.1.1.3). Catalysed by homoserine dehydrogenase: Bint_1349.
- L-Homoserine <=> L-Aspartate 4-semialdehyde. L-Homoserine + NADP+ <=> L-Aspartate 4-semialdehyde + NADPH + H+ (R01775, EC 1.1.1.3). Catalysed by homoserine dehydrogenase: Bint_1349.

Name of this pathway: Lysine biosynthesis - Brachyspira intermedia
KEGG pathway bip00300
Class: Metabolism > Amino acid metabolism
